Transport, Outer Membrane Porin in Fontimonas thermophila DSM 23609
Subsystem of EMBL GEMs Fontimonas thermophila DSM 23609, a genome-scale metabolic model of Fontimonas thermophila DSM 23609. It holds 152 reactions and 5 genes.
The model file names no subsystems; reactions are grouped by the subsystem or pathway that their identifiers have in BiGG, VMH, KEGG or MetaCyc, so a group may be only a fragment of its pathway.

- (S)-Propane-1,2-diol [extracellular space] ⇌ (S)-Propane-1,2-diol [periplasm]. (S)-Propane-1,2-diol transport via diffusion (extracellular to periplasm), encoded by WP_091529738.1.
- D-Glycerate 2-phosphate [extracellular space] ⇌ D-Glycerate 2-phosphate [periplasm]. D Glycerate 2 phosphate transport via diffusion extracellular to periplasm, encoded by WP_091529738.1 or WP_091535646.1.
- 3-Hydroxypropanoate [extracellular space] ⇌ 3-Hydroxypropanoate [periplasm]. 3-hydroxypropionate transport via diffusion (extracellular to periplasm), encoded by WP_091529738.1.
- L-alanine-D-glutamate-meso-2,6-diaminoheptanedioate [extracellular space] ⇌ L-alanine-D-glutamate-meso-2,6-diaminoheptanedioate [periplasm]. LalaDgluMdap (tripeptide) transport via diffusion (extracellular to periplasm), encoded by WP_091529738.1.
- 3-Phospho-D-glycerate [extracellular space] ⇌ 3-Phospho-D-glycerate [periplasm]. 3 Phospho D glycerate transport via diffusion extracellular to periplasm, encoded by WP_091529738.1 or WP_091535646.1.
- L-alanine-D-glutamate-meso-2,6-diaminoheptanedioate-D-alanine [extracellular space] ⇌ L-alanine-D-glutamate-meso-2,6-diaminoheptanedioate-D-alanine [periplasm]. LalaDgluMdapDala (pentapeptide) transport via diffusion (extracellular to periplasm), encoded by WP_091529738.1.
- 4-Aminobutanoate [extracellular space] ⇌ 4-Aminobutanoate [periplasm]. 4-aminobutyrate transport via diffusion (extracellular to periplasm), encoded by WP_091529738.1.
- Acetoacetate [extracellular space] ⇌ Acetoacetate [periplasm]. Acetoacetate transport via diffusion (extracellular to periplasm), encoded by WP_091529738.1.
- Acetaldehyde [extracellular space] ⇌ Acetaldehyde [periplasm]. Acetaldehyde transport via diffusion (extracellular to periplasm), encoded by WP_091529738.1.
- Cis-Aconitate [extracellular space] ⇌ Cis-Aconitate [periplasm]. Cisaconitat transport via diffusion extracellular to periplasm, encoded by WP_091529738.1 or WP_091535646.1.
- O-Acetyl-L-serine [extracellular space] ⇌ O-Acetyl-L-serine [periplasm]. O-Acetyl-L-serine transport via diffusion (extracellular to periplasm), encoded by WP_091529738.1.
- Acetate [extracellular space] ⇌ Acetate [periplasm]. Acetate transport via diffusion (extracellular to periplasm), encoded by WP_091529738.1 or WP_091533226.1 or WP_091533430.1.
- Agmatine [extracellular space] ⇌ Agmatine [periplasm]. Agmatine transport via diffusion (extracellular to periplasm), encoded by WP_091529738.1.
- D-Alanyl-D-alanine [extracellular space] ⇌ D-Alanyl-D-alanine [periplasm]. D-alanyl-D-alanine (DalaDala) transport via diffusion (extracellular to periplasm), encoded by WP_091529738.1.
- L-Alanine [extracellular space] ⇌ L-Alanine [periplasm]. L-alanine transport via diffusion (extracellular to periplasm), encoded by WP_091529738.1.
- Allantoin [extracellular space] ⇌ Allantoin [periplasm]. Allantoin transport via diffusion (extracellular to periplasm), encoded by WP_091529738.1.
- N-Acetyl-D-glucosamine(anhydrous)N-Acetylmuramic acid [extracellular space] ⇌ N-Acetyl-D-glucosamine(anhydrous)N-Acetylmuramic acid [periplasm]. GlcNAc-anhMurNAc transport via diffusion (extracellular to periplasm), encoded by WP_091529738.1.
- L-Arabinose [extracellular space] ⇌ L-Arabinose [periplasm]. L-arabinose transport via diffusion (extracellular to periplasm), encoded by WP_091529738.1.
- L-Arginine [extracellular space] ⇌ L-Arginine [periplasm]. L-arginine transport via diffusion (extracellular to periplasm), encoded by WP_091529738.1.
- L-Asparagine [extracellular space] ⇌ L-Asparagine [periplasm]. L-asparagine transport via diffusion (extracellular to periplasm), encoded by WP_091529738.1.
- Arsenite [extracellular space] ⇌ Arsenite [periplasm]. Arsenite transport via diffusion (extracellular to periplasm), encoded by WP_091529738.1.
- L-Aspartate [extracellular space] ⇌ L-Aspartate [periplasm]. L-aspartate transport via diffusion (extracellular to periplasm), encoded by WP_091529738.1.
- Butyrate (n-C4:0) [extracellular space] ⇌ Butyrate (n-C4:0) [periplasm]. Butyrate transport via diffusion (extracellular to periplasm), encoded by WP_091529738.1 or WP_091533226.1 or WP_091533430.1.
- Calcium [extracellular space] ⇌ Calcium [periplasm]. Calcium (Ca+2) transport via diffusion (extracellular to periplasm) (EC 3.6.3.8), encoded by WP_091529738.1 or WP_091533226.1 or WP_091533430.1.
- Cadmium [extracellular space] ⇌ Cadmium [periplasm]. Cadmium (Cd+2) transport via diffusion (extracellular to periplasm), encoded by WP_091529738.1 or WP_091533226.1 or WP_091533430.1.
- Cys-Gly [extracellular space] ⇌ Cys-Gly [periplasm]. L-Cysteinylglycine transport via diffusion (extracellular to periplasm), encoded by WP_091529738.1.
- Choline [extracellular space] ⇌ Choline [periplasm]. Choline transport via diffusion (extracellular to periplasm), encoded by WP_091529738.1.
- N,N'-diacetylchitobiose [extracellular space] ⇌ N,N'-diacetylchitobiose [periplasm]. Chitobiose transport via diffusion (extracellular to periplasm), encoded by WP_091529738.1.
- Cellobiose [extracellular space] ⇌ Cellobiose [periplasm]. Cellobiose transport transport via diffusion extracellular to periplasm, encoded by WP_091529738.1 or WP_091535646.1.
- Cellobiose [periplasm] → Cellobiose [cytosol]. Cellobiose transport via permease, no gene assigned.
- Chloride [extracellular space] ⇌ Chloride [periplasm]. Chloride (Cl-1) transport via diffusion (extracellular to periplasm), encoded by WP_091529738.1 or WP_091533226.1 or WP_091533430.1.
- Chloramphenicol [extracellular space] ⇌ Chloramphenicol [periplasm]. Chloramphenicol transport via diffusion (extracellular to periplasm), encoded by WP_091529738.1.
- CO2 [extracellular space] ⇌ CO2 [periplasm]. CO2 transport via diffusion (extracellular to periplasm), encoded by WP_091529738.1 or WP_091533226.1 or WP_091533430.1.
- Co2+ [extracellular space] ⇌ Co2+ [periplasm]. Cobalt (Co+2) transport via diffusion (extracellular to periplasm), encoded by WP_091529738.1 or WP_091533226.1 or WP_091533430.1.
- Cytosine [extracellular space] ⇌ Cytosine [periplasm]. Cytosine transport via diffusion (extracellular to periplasm), encoded by WP_091529738.1.
- Cu2+ [extracellular space] ⇌ Cu2+ [periplasm]. Copper (Cu+2) transport via diffusion (extracellular to periplasm), encoded by WP_091529738.1 or WP_091533226.1 or WP_091533430.1.
- Hydrogen cyanide [extracellular space] ⇌ Hydrogen cyanide [periplasm]. Cyanide transport via diffusion (extracellular to periplasm), encoded by WP_091529738.1.
- L-Cysteine [extracellular space] ⇌ L-Cysteine [periplasm]. L-cysteine transport via diffusion (extracellular to periplasm), encoded by WP_091529738.1.
- Cytidine [extracellular space] ⇌ Cytidine [periplasm]. Cytidine transport via diffusion (extracellular to periplasm), encoded by WP_091529738.1.
- D-Alanine [extracellular space] ⇌ D-Alanine [periplasm]. D-Alanine transport via diffusion (extracellular to periplasm), encoded by WP_091529738.1.
- D Arabinose [extracellular space] ⇌ D Arabinose [periplasm]. D-arabinose transport via diffusion (extracellular to periplasm), encoded by WP_091529738.1 or WP_091535646.1.
- Decanoate (n-C10:0) [extracellular space] ⇌ Decanoate (n-C10:0) [periplasm]. Decanoate transport via diffusion (extracellular to periplasm), encoded by WP_091529738.1.
- D-Lactate [extracellular space] ⇌ D-Lactate [periplasm]. D-lactate transport via diffusion (extracellular to periplasm), encoded by WP_091529738.1.
- Dimethyl sulfoxide [extracellular space] ⇌ Dimethyl sulfoxide [periplasm]. Dimethyl sulfoxide transport via diffusion (extracellular to periplasm), encoded by WP_091529738.1.
- Dimethyl sulfide [extracellular space] ⇌ Dimethyl sulfide [periplasm]. Dimethyl sulfide transport via diffusion (extracellular to periplasm), encoded by WP_091529738.1.
- Doxorubicin [extracellular space] ⇌ Doxorubicin [periplasm]. Doxorubicin transport via diffusion (extracellular to periplasm), encoded by WP_091529738.1.
- Deoxyribose [extracellular space] ⇌ Deoxyribose [periplasm]. Deoxyribose transport via diffusion extracellular to periplasm, encoded by WP_091529738.1 or WP_091535646.1.
- Ethanol [extracellular space] ⇌ Ethanol [periplasm]. Ethanol transport via diffusion (extracellular to periplasm), encoded by WP_091529738.1 or WP_091533226.1 or WP_091533430.1.
- D-Fructose 6-phosphate [extracellular space] ⇌ D-Fructose 6-phosphate [periplasm]. Fructose 6-phosphate transport via diffusion (extracellular to periplasm), encoded by WP_091529738.1.
- Formaldehyde [extracellular space] ⇌ Formaldehyde [periplasm]. Formaldehyde transport via diffusion (extracellular to periplasm), encoded by WP_091529738.1.
- Fe2+ [extracellular space] ⇌ Fe2+ [periplasm]. Iron (II) transport via diffusion (extracellular to periplasm), encoded by WP_091529738.1 or WP_091533226.1 or WP_091533430.1.
- Fe3+ [extracellular space] ⇌ Fe3+ [periplasm]. Iron (III) transport via diffusion (extracellular to periplasm), encoded by WP_091529738.1 or WP_091533226.1 or WP_091533430.1.
- Formamide [extracellular space] ⇌ Formamide [periplasm]. Formamide transport via diffusion extracellular to periplasm, encoded by WP_091529738.1 or WP_091535646.1.
- Formate [extracellular space] ⇌ Formate [periplasm]. Formate transport via diffusion (extracellular to periplasm), encoded by WP_091529738.1 or WP_091533226.1 or WP_091533430.1.
- D-Fructose [extracellular space] ⇌ D-Fructose [periplasm]. D-fructose transport via diffusion (extracellular to periplasm), encoded by WP_091529738.1.
- Fumarate [extracellular space] ⇌ Fumarate [periplasm]. Fumarate transport via diffusion (extracellular to periplasm), encoded by WP_091529738.1.
- Fusidic acid [extracellular space] ⇌ Fusidic acid [periplasm]. Fusidic acid transport via diffusion (extracellular to periplasm), encoded by WP_091529738.1.
- Sn-Glycero-3-phosphocholine [extracellular space] ⇌ Sn-Glycero-3-phosphocholine [periplasm]. Glycero-3-phosphocholine transport via diffusion (extracellular to periplasm), encoded by WP_091529738.1.
- Sn-Glycero-3-phosphoethanolamine [extracellular space] ⇌ Sn-Glycero-3-phosphoethanolamine [periplasm]. Glycero-3-phosphoethanolamine transport via diffusion (extracellular to periplasm), encoded by WP_091529738.1.
- Glycerophosphoglycerol [extracellular space] ⇌ Glycerophosphoglycerol [periplasm]. Glycerophoglycerol transport via diffusion (extracellular to periplasm), encoded by WP_091529738.1.
- Sn-Glycero-3-phospho-1-inositol [extracellular space] ⇌ Sn-Glycero-3-phospho-1-inositol [periplasm]. Glycero-3-phospho-1-inositol transport via diffusion (extracellular to periplasm), encoded by WP_091529738.1.
- Glycerophosphoserine [extracellular space] ⇌ Glycerophosphoserine [periplasm]. Glycerophosphserine transport via diffusion (extracellular to periplasm), encoded by WP_091529738.1.
- Beta D-Galactose [extracellular space] ⇌ Beta D-Galactose [periplasm]. Beta D-galactose transport via diffusion (extracellular to periplasm), encoded by WP_091529738.1.
- D-Galactose [extracellular space] ⇌ D-Galactose [periplasm]. D-galactose transport via diffusion (extracellular to periplasm), encoded by WP_091529738.1.
- D-Gluconate [extracellular space] ⇌ D-Gluconate [periplasm]. D-gluconate transport via diffusion (extracellular to periplasm), encoded by WP_091529738.1.
- D-Glucose [extracellular space] ⇌ D-Glucose [periplasm]. Glucose transport via diffusion (extracellular to periplasm), encoded by WP_091529738.1.
- D-Glucuronate [extracellular space] ⇌ D-Glucuronate [periplasm]. D-glucuronat transport via diffusion (extracellular to periplasm), encoded by WP_091529738.1 or WP_091533226.1 or WP_091533430.1.
- L-Glutamine [extracellular space] ⇌ L-Glutamine [periplasm]. L-glutamine transport via diffusion (extracellular to periplasm), encoded by WP_091529738.1.
- L-Glutamate [extracellular space] ⇌ L-Glutamate [periplasm]. L-glutamate transport via diffusion (extracellular to periplasm), encoded by WP_091529738.1.
- Glycerol 2-phosphate [extracellular space] ⇌ Glycerol 2-phosphate [periplasm]. Glycerol-2-phosphate transport via diffusion (extracellular to periplasm), encoded by WP_091529738.1.
- Glycerol 3-phosphate [extracellular space] ⇌ Glycerol 3-phosphate [periplasm]. Glycerol-3-phosphate transport via diffusion (extracellular to periplasm), encoded by WP_091529738.1.
- Glycolate [extracellular space] ⇌ Glycolate [periplasm]. Glycolate transport via diffusion (extracellular to periplasm), encoded by WP_091529738.1.
- Glycerol [extracellular space] ⇌ Glycerol [periplasm]. Glycerol transport via diffusion (extracellular to periplasm), encoded by WP_091529738.1 or WP_091533226.1 or WP_091533430.1.
- Glycine [extracellular space] ⇌ Glycine [periplasm]. Glycine transport via diffusion (extracellular to periplasm), encoded by WP_091529738.1.
- Reduced glutathione [extracellular space] ⇌ Reduced glutathione [periplasm]. Glutathione transport via diffusion (extracellular to periplasm), encoded by WP_091529738.1.
- Hydrogen peroxide [extracellular space] ⇌ Hydrogen peroxide [periplasm]. Hydrogen peroxide transport via diffusion (external), encoded by WP_091529738.1.
- H2O [extracellular space] ⇌ H2O [periplasm]. H2O transport via diffusion (extracellular to periplasm), encoded by WP_091529738.1 or WP_091533226.1 or WP_091533430.1 or WP_091533453.1 (can also be spontaneous).
- Hydrogen sulfide [extracellular space] ⇌ Hydrogen sulfide [periplasm]. H2s transport via diffusion (extracellular to periplasm), encoded by WP_091529738.1.
- H2 [extracellular space] ⇌ H2 [periplasm]. Hydrogen transport via diffusion (extracellular to periplasm), encoded by WP_091529738.1 or WP_091533226.1 or WP_091533430.1.
- L-Histidine [extracellular space] ⇌ L-Histidine [periplasm]. L-histidine transport via diffusion (extracellular to periplasm), encoded by WP_091529738.1.
- 3-(3-hydroxy-phenyl)propionate [extracellular space] ⇌ 3-(3-hydroxy-phenyl)propionate [periplasm]. 3-(3-hydroxyphenyl)propionate transport via diffusion (extracellular to periplasm), encoded by WP_091529738.1.
- H+ [extracellular space] ⇌ H+ [periplasm]. Proton transport via diffusion (extracellular to periplasm), encoded by WP_091529738.1 or WP_091533226.1 or WP_091533430.1.
- Hexanoate (n-C6:0) [extracellular space] ⇌ Hexanoate (n-C6:0) [periplasm]. Hexanoate transport via diffusion (extracellular to periplasm), encoded by WP_091529738.1.
- Hypoxanthine [extracellular space] ⇌ Hypoxanthine [periplasm]. Hypoxanthine transport via diffusion (extracellular to periplasm), encoded by WP_091529738.1 or WP_091533226.1 or WP_091533430.1.
- Isocitrate [extracellular space] ⇌ Isocitrate [periplasm]. Citrate transport via diffusion extracellular to periplasm, encoded by WP_091529738.1 or WP_091535646.1.
- L-Isoleucine [extracellular space] ⇌ L-Isoleucine [periplasm]. L-isoleucine transport via diffusion (extracellular to periplasm), encoded by WP_091529738.1 or WP_091533226.1 or WP_091533430.1.
- Indole [extracellular space] ⇌ Indole [periplasm]. Indole transport via diffusion (extracellular to periplasm), encoded by WP_091529738.1.
- Myo-Inositol [extracellular space] ⇌ Myo-Inositol [periplasm]. Inositol transport via diffusion (extracellular to periplasm), encoded by WP_091529738.1.
- Potassium [extracellular space] ⇌ Potassium [periplasm]. Potassium transport via diffusion (extracellular to periplasm), encoded by WP_091529738.1 or WP_091533226.1 or WP_091533430.1.
- L-alanine-D-glutamate [extracellular space] ⇌ L-alanine-D-glutamate [periplasm]. L-alanyl-D-glutamate transport via diffusion (extracellular to periplasm), encoded by WP_091529738.1.
- L-alanine-L-glutamate [extracellular space] ⇌ L-alanine-L-glutamate [periplasm]. L-alanyl-L-glutamate transport via diffusion (extracellular to periplasm), encoded by WP_091529738.1.
- Lactose [extracellular space] ⇌ Lactose [periplasm]. Lactose transport via diffusion (extracellular to periplasm), encoded by WP_091529738.1.
- L-Leucine [extracellular space] ⇌ L-Leucine [periplasm]. L-leucine transport via diffusion (extracellular to periplasm), encoded by WP_091529738.1 or WP_091533226.1 or WP_091533430.1.
- L-Malate [extracellular space] ⇌ L-Malate [periplasm]. Malate transport via diffusion (extracellular to periplasm), encoded by WP_091529738.1.
- Melibiose [extracellular space] ⇌ Melibiose [periplasm]. Melibiose transport via diffusion (extracellular to periplasm), encoded by WP_091529738.1.
- Methanol [extracellular space] ⇌ Methanol [periplasm]. Methanol transport via diffusion (extracellular to periplasm), encoded by WP_091529738.1 or WP_091533226.1 or WP_091533430.1.
- Magnesium [extracellular space] ⇌ Magnesium [periplasm]. Magnesium (Mg+2) transport via diffusion (extracellular to periplasm), encoded by WP_091529738.1 or WP_091533226.1 or WP_091533430.1.
- Minocycline [extracellular space] ⇌ Minocycline [periplasm]. Minocycline transport via diffusion (extracellular to periplasm), encoded by WP_091529738.1.
- Mn2+ [extracellular space] ⇌ Mn2+ [periplasm]. Manganese (Mn+2) transport via diffusion (extracellular to periplasm), encoded by WP_091529738.1 or WP_091533226.1 or WP_091533430.1.
- Molybdate [extracellular space] ⇌ Molybdate [periplasm]. Molybdate transport via diffusion (extracellular to periplasm), encoded by WP_091529738.1 or WP_091533226.1 or WP_091533430.1.
- Nitrous oxide [extracellular space] ⇌ Nitrous oxide [periplasm]. Nitrious oxide transport via diffusion (extracellular to periplasm), encoded by WP_091529738.1.
- Nicotinate [extracellular space] ⇌ Nicotinate [periplasm]. Nicotinic acid transport via diffusion (extracellular to periplasm), encoded by WP_091529738.1.
- Sodium [extracellular space] ⇌ Sodium [periplasm]. Sodium transport via diffusion (extracellular to periplasm), encoded by WP_091529738.1 or WP_091533226.1 or WP_091533430.1.
- Ammonium [extracellular space] ⇌ Ammonium [periplasm]. Ammonia transport via diffusion (extracellular to periplasm), encoded by WP_091529738.1 or WP_091533226.1 or WP_091533430.1 (can also be spontaneous).
- Nickel [extracellular space] ⇌ Nickel [periplasm]. Nickel transport via diffusion (extracellular to periplasm), encoded by WP_091529738.1 or WP_091533226.1 or WP_091533430.1.
- NMN [extracellular space] ⇌ NMN [periplasm]. NMN transport via diffusion (extracellular to periplasm), encoded by WP_091529738.1.
- Nitrite [extracellular space] ⇌ Nitrite [periplasm]. Nitrite transport via diffusion (extracellular to periplasm), encoded by WP_091529738.1 or WP_091533226.1 or WP_091533430.1.
- Nitrate [extracellular space] ⇌ Nitrate [periplasm]. Nitrate transport via diffusion (extracellular to periplasm), encoded by WP_091529738.1 or WP_091533226.1 or WP_091533430.1.
- Nitric oxide [extracellular space] ⇌ Nitric oxide [periplasm]. Nitric oxide transport via diffusion (extracellular to periplasm), encoded by WP_091529738.1.
- O2 [extracellular space] ⇌ O2 [periplasm]. Oxygen transport via diffusion (extracellular to periplasm), encoded by WP_091529738.1.
- Oxaloacetate [extracellular space] ⇌ Oxaloacetate [periplasm]. Oxaloacetate transport via diffusion extracellular to periplasm (EC 5.3.2.2), encoded by WP_091529738.1 or WP_091535646.1.
- Octanoate (n-C8:0) [extracellular space] ⇌ Octanoate (n-C8:0) [periplasm]. Octanoate transport via diffusion (extracellular to periplasm), encoded by WP_091529738.1.
- Ornithine [extracellular space] ⇌ Ornithine [periplasm]. Ornithine transport via diffusion (extracellular to periplasm), encoded by WP_091529738.1.
- Phenylacetaldehyde [extracellular space] ⇌ Phenylacetaldehyde [periplasm]. Phenethylacetaldehyde transport via diffusion (extracellular to periplasm), encoded by WP_091529738.1.
- Phenethylamine [extracellular space] ⇌ Phenethylamine [periplasm]. Phenethylamine transport via diffusion (extracellular to periplasm), encoded by WP_091529738.1.
- Phosphate [extracellular space] ⇌ Phosphate [periplasm]. Phosphate transport via diffusion (extracellular to periplasm), encoded by WP_091529738.1 or WP_091533226.1 or WP_091533430.1.
- (R)-Pantothenate [extracellular space] ⇌ (R)-Pantothenate [periplasm]. Pantothenate transport via diffusion (extracellular to periplasm), encoded by WP_091529738.1.
- Propionate (n-C3:0) [extracellular space] ⇌ Propionate (n-C3:0) [periplasm]. Propionate transport via diffusion, encoded by WP_091529738.1 or WP_091533226.1 or WP_091533430.1.
- Phenylpropanoate [extracellular space] ⇌ Phenylpropanoate [periplasm]. 3-phenylpropionate transport via diffusion (extracellular to periplasm), encoded by WP_091529738.1.
- L-Prolinylglycine [extracellular space] ⇌ L-Prolinylglycine [periplasm]. L-Prolinylglycine transport via diffusion (extracellular to periplasm), encoded by WP_091529738.1.
- L-Proline [extracellular space] ⇌ L-Proline [periplasm]. L-proline transport via diffusion (extracellular to periplasm), encoded by WP_091529738.1.
- Putrescine [extracellular space] ⇌ Putrescine [periplasm]. Putrescine transport via diffusion (extracellular to periplasm), encoded by WP_091529738.1.
- Pyridoxamine [extracellular space] ⇌ Pyridoxamine [periplasm]. Pyridoxamine transport via diffusion (extracellular), encoded by WP_091529738.1.
- Pyridoxine [extracellular space] ⇌ Pyridoxine [periplasm]. Pyridoxine transport via diffusion (extracellular), encoded by WP_091529738.1.
- Pyruvate [extracellular space] ⇌ Pyruvate [periplasm]. Pyruvate transport via diffusion (extracellular to periplasm), encoded by WP_091529738.1 or WP_091533226.1 or WP_091533430.1.
- Quinate [extracellular space] ⇌ Quinate [periplasm]. Quinate transport via diffusion (extracellular to periplasm), encoded by WP_091529738.1.
- Raffinose [extracellular space] ⇌ Raffinose [periplasm]. Raffinose transport transport via diffusion extracellular to periplasm, encoded by WP_091529738.1 or WP_091535646.1.
- L-Serine [extracellular space] ⇌ L-Serine [periplasm]. L-serine transport via diffusion (extracellular to periplasm), encoded by WP_091529738.1.
- Sulfite [extracellular space] ⇌ Sulfite [periplasm]. Sulfite transport via diffusion (extracellular to periplasm), encoded by WP_091529738.1 or WP_091533226.1 or WP_091533430.1.
- Sulfate [extracellular space] ⇌ Sulfate [periplasm]. Sulfate transport via diffusion (extracellular to periplasm), encoded by WP_091529738.1 or WP_091533226.1 or WP_091533430.1.
- Succinate [extracellular space] ⇌ Succinate [periplasm]. Succinate transport via diffusion (extracellular to periplasm), encoded by WP_091529738.1.
- Sucrose [extracellular space] ⇌ Sucrose [periplasm]. Sucrose transport transport via diffusion (extracellular to periplasm), encoded by WP_091529738.1.
- D-tartrate [extracellular space] ⇌ D-tartrate [periplasm]. D-tartrate transport via diffusion (extracellular to periplasm), encoded by WP_091529738.1.
- L-tartrate [extracellular space] ⇌ L-tartrate [periplasm]. Tartrate transport via diffusion (extracellular to periplasm), encoded by WP_091529738.1.
- Taurine [extracellular space] ⇌ Taurine [periplasm]. Taurine transport via diffusion (extracellular to periplasm), encoded by WP_091529738.1 or WP_091533226.1 or WP_091533430.1.
- Thiocyanate [extracellular space] ⇌ Thiocyanate [periplasm]. Thiocyanate transport via diffusion (extracellular to periplasm), encoded by WP_091529738.1.
- Tetrathionate [extracellular space] ⇌ Tetrathionate [periplasm]. Tetrathionate transport via diffusion extracellular to periplasm, encoded by WP_091529738.1 or WP_091535646.1.
- Thymidine [extracellular space] ⇌ Thymidine [periplasm]. Thymidine transport via diffusion (extracellular to periplasm), encoded by WP_091529738.1.
- L-Threonine [extracellular space] ⇌ L-Threonine [periplasm]. L-threonine transport via diffusion (extracellular to periplasm), encoded by WP_091529738.1.
- Trimethylamine N-oxide [extracellular space] ⇌ Trimethylamine N-oxide [periplasm]. Trimethylamine N-oxide transport via diffusion (extracellular to periplasm), encoded by WP_091529738.1.
- Trimethylamine [extracellular space] ⇌ Trimethylamine [periplasm]. Trimethylamine transport via diffusion (extracellular to periplasm), encoded by WP_091529738.1.
- Trehalose [extracellular space] ⇌ Trehalose [periplasm]. Trehalose transport via diffusion (extracellular to periplasm), encoded by WP_091529738.1.
- Thiosulfate [extracellular space] ⇌ Thiosulfate [periplasm]. Thiosulfate transport via diffusion (extracellular to periplasm), encoded by WP_091529738.1 or WP_091533226.1 or WP_091533430.1.
- Tetracycline [extracellular space] ⇌ Tetracycline [periplasm]. Tetracycline transport via diffusion (extracellular to periplasm), encoded by WP_091529738.1.
- L-Tyrosine [extracellular space] ⇌ L-Tyrosine [periplasm]. L-tyrosine transport via diffusion (extracellular to periplasm), encoded by WP_091529738.1.
- Urea [extracellular space] ⇌ Urea [periplasm]. Urea transport via diffusion (extracellular to periplasm), encoded by WP_091529738.1.
- L-Valine [extracellular space] ⇌ L-Valine [periplasm]. L-valine transport via diffusion (extracellular to periplasm), encoded by WP_091529738.1 or WP_091533226.1 or WP_091533430.1.
- Xanthine [extracellular space] ⇌ Xanthine [periplasm]. Xanthine transport via diffusion (extracellular to periplasm), encoded by WP_091529738.1.
- Xanthosine [extracellular space] ⇌ Xanthosine [periplasm]. Xanthosine transport via diffusion (extracellular to periplasm), encoded by WP_091529738.1.
- D-Xylose [extracellular space] ⇌ D-Xylose [periplasm]. D-xylose transport via diffusion (extracellular to periplasm), encoded by WP_091529738.1.
- L-Xylulose [extracellular space] ⇌ L-Xylulose [periplasm]. L-xylulose transport via diffusion (extracellular to periplasm), encoded by WP_091529738.1.
- Zinc [extracellular space] ⇌ Zinc [periplasm]. Zinc (Zn+2) transport via diffusion (extracellular to periplasm), encoded by WP_091529738.1 or WP_091533226.1 or WP_091533430.1.

Genes: WP_091529738.1, WP_091535646.1, WP_091533226.1, WP_091533430.1, WP_091533453.1